Glycerol degradation via glycerol kinase pathway in Tepidibacillus decaturensis

Class: Polyol metabolism. Proteins placed by automatic annotation (unreviewed entries).

Sub-pathway: sn-glycerol 3-phosphate from glycerol
Step 1 of 1: glycerol kinase (EC 2.7.1.30). Genes: glpK (U473_08595, A0A135L808)
  glycerol + ATP = sn-glycerol 3-phosphate + ADP + H(+) [RHEA:21644]

Sub-pathway: glycerone phosphate from sn-glycerol 3-phosphate (anaerobic route)
Step 1 of 1: glycerol-3-phosphate dehydrogenase (EC 1.1.5.3). Genes: U473_08590 (A0A135L4X8), U473_08650 (A0A135L585)
  a quinone + sn-glycerol 3-phosphate = dihydroxyacetone phosphate + a quinol [RHEA:18977]
